5-phospho-alpha-D-ribose 1-diphosphate biosynthesis in Pseudidiomarina planktonica

Class: Metabolic intermediate biosynthesis. Proteins placed by automatic annotation (unreviewed entries).

Sub-pathway: 5-phospho-alpha-D-ribose 1-diphosphate from D-ribose 5-phosphate (route I)
Step 1 of 1: ribose-phosphate diphosphokinase (EC 2.7.6.1). Genes: prs (SAMN06297229_0938, A0A1Y6ETV6)
  D-ribose 5-phosphate + ATP = 5-phospho-alpha-D-ribose 1-diphosphate + AMP + H(+) [RHEA:15609]
